Gut microbiome atlas model msp_0423: Fatty acid biosynthesis
Organism: unclassified Oscillibacter (metagenomic species pangenome msp_0423)
36 reactions.
The model file names no subsystems; reactions are grouped by the subsystem or pathway that their identifiers have in BiGG, VMH, KEGG or MetaCyc, so a group may be only a fragment of its pathway.

1. Acetyl-CoA:carbon-dioxide ligase (ADP-forming), EC 6.4.1.2
   ATP + Acetyl-CoA + H2CO3 <=> ADP + Phosphate + H+ + Malonyl-CoA  (cytosol)

2. malonyl-ACP:[acyl-carrier-protein] transferase, EC 2.3.1.0, 2.3.1.39, 2.3.1.85, 2.3.1.86
   Malonyl-CoA + ACP <=> CoA + Malonyl-acyl-carrierprotein-  (cytosol)

3. Octanoyl-[acyl-carrier protein]:malonyl-[acyl-carrier-protein], EC 2.3.1.41, 2.3.1.85, 2.3.1.86, 2.3.1.179, 2.3.1.180
   H+ + Octanoyl-ACP + Malonyl-acyl-carrierprotein- => CO2 + 3-oxodecanoyl-acp + ACP  (cytosol)

4. (3R)-3-Hydroxydecanoyl-[acyl-carrier-protein]:NADP+ oxidoreductase, EC 1.1.1.100, 2.3.1.85, 2.3.1.86
   NADPH + H+ + 3-oxodecanoyl-acp => NADP + (R)-3-Hydroxydecanoyl-[acyl-carrier protein]  (cytosol)

5. (3R)-3-Hydroxybutanoyl-[acyl-carrier-protein] hydro-lyase, EC 2.3.1.85, 2.3.1.86, 4.2.1.58, 4.2.1.60, 4.2.1.61
   (R)-3-Hydroxydecanoyl-[acyl-carrier protein] <=> H2O + (2E)-Decenoyl-[acp]  (cytosol)

6. Decanoyl-[acyl-carrier protein]:malonyl-CoA, EC 1.3.1.9, 2.3.1.86
   NADH + H+ + (2E)-Decenoyl-[acp] => NAD + Decanoyl-ACP  (cytosol)

7. Decanoyl-[acyl-carrier protein]:malonyl-[acyl-carrier-protein], EC 2.3.1.41, 2.3.1.85, 2.3.1.86, 2.3.1.179, 2.3.1.180
   H+ + Decanoyl-ACP + Malonyl-acyl-carrierprotein- => CO2 + 3-oxododecanoyl-acp + ACP  (cytosol)

8. (3R)-3-Hydroxydodecanoyl-[acyl-carrier-protein]:NADP+ oxidoreductase, EC 1.1.1.100, 2.3.1.85, 2.3.1.86
   NADPH + H+ + 3-oxododecanoyl-acp => NADP + D-3-Hydroxydodecanoyl-[acp]  (cytosol)

9. (3R)-3-Hydroxybutanoyl-[acyl-carrier-protein] hydro-lyase, EC 2.3.1.85, 2.3.1.86, 4.2.1.58, 4.2.1.60, 4.2.1.61
   D-3-Hydroxydodecanoyl-[acp] <=> H2O + (2E)-Dodecenoyl-[acp]  (cytosol)

10. Dodecanoyl-[acyl-carrier protein]:malonyl-CoA, EC 1.3.1.9, 2.3.1.86
   NADH + H+ + (2E)-Dodecenoyl-[acp] => NAD + Dodecanoyl-ACP  (cytosol)

11. dodecanoyl-[acyl-carrier-protein]:malonyl-[acyl-carrier-protein], EC 2.3.1.41, 2.3.1.85, 2.3.1.86, 2.3.1.179, 2.3.1.180
   H+ + Dodecanoyl-ACP + Malonyl-acyl-carrierprotein- => CO2 + 3-oxotetradecanoyl-acp + ACP  (cytosol)

12. (3R)-3-Hydroxytetradecanoyl-[acyl-carrier-protein]:NADP+, EC 1.1.1.100, 2.3.1.85, 2.3.1.86
   NADPH + H+ + 3-oxotetradecanoyl-acp => NADP + HMA  (cytosol)

13. (3R)-3-Hydroxypalmitoyl-[acyl-carrier-protein] hydro-lyase, EC 2.3.1.85, 2.3.1.86, 4.2.1.61
   HMA <=> H2O + (2E)-Tetradecenoyl-[acp]  (cytosol)

14. Tetradecanoyl-[acyl-carrier protein]:malonyl-CoA, EC 1.3.1.9, 2.3.1.86
   NADH + H+ + (2E)-Tetradecenoyl-[acp] => NAD + Myristoyl-ACP  (cytosol)

15. Tetradecanoyl-[acyl-carrier protein]:malonyl-[acyl-carrier-protein], EC 2.3.1.41, 2.3.1.85, 2.3.1.86, 2.3.1.179, 2.3.1.180
   H+ + Myristoyl-ACP + Malonyl-acyl-carrierprotein- => CO2 + 3-oxohexadecanoyl-acp + ACP  (cytosol)

16. (3R)-3-Hydroxypalmitoyl-[acyl-carrier-protein]:NADP+ oxidoreductase, EC 1.1.1.100, 2.3.1.85, 2.3.1.86
   NADPH + H+ + 3-oxohexadecanoyl-acp => NADP + R-3-hydroxypalmitoyl-acyl-carrierprotein-  (cytosol)

17. (3R)-3-Hydroxypalmitoyl-[acyl-carrier-protein] hydro-lyase, EC 2.3.1.85, 2.3.1.86, 4.2.1.61
   R-3-hydroxypalmitoyl-acyl-carrierprotein- <=> H2O + (2E)-Hexadecenoyl-[acp]  (cytosol)

18. Hexadecanoyl-[acyl-carrier protein]:malonyl-CoA, EC 1.3.1.9, 2.3.1.86
   NADH + H+ + (2E)-Hexadecenoyl-[acp] => NAD + hexadecanoyl-acp  (cytosol)

19. Dodecanoyl-[acyl-carrier-protein] hydrolase, EC 3.1.2.21, 3.1.2.14
   H2O + Dodecanoyl-ACP => H+ + ddca + ACP  (cytosol)

20. fatty-acyl-ACP hydrolase, EC 3.1.2.14, 3.1.2.-
   H2O + Decanoyl-ACP => H+ + Decanoate + ACP  (cytosol)

21. butyryl-[acyl-carrier protein]:malonyl-[acyl-carrier-protein], EC 2.3.1.41, 2.3.1.85, 2.3.1.86, 2.3.1.179, 2.3.1.180
   H+ + Butyryl-ACP + Malonyl-acyl-carrierprotein- => CO2 + 3-Oxohexanoyl-[acp] + ACP  (cytosol)

22. (3R)-3-Hydroxyhexanoyl-[acyl-carrier-protein]:NADP+ oxidoreductase, EC 1.1.1.100, 2.3.1.85, 2.3.1.86
   NADPH + H+ + 3-Oxohexanoyl-[acp] => NADP + D-3-Hydroxyhexanoyl-[acp]  (cytosol)

23. (3R)-3-Hydroxybutanoyl-[acyl-carrier-protein] hydro-lyase, EC 2.3.1.85, 2.3.1.86, 4.2.1.58
   D-3-Hydroxyhexanoyl-[acp] <=> H2O + (2E)-Hexenoyl-[acp]  (cytosol)

24. Hexanoyl-[acyl-carrier protein]:malonyl-CoA, EC 1.3.1.9, 2.3.1.86
   NADH + H+ + (2E)-Hexenoyl-[acp] => NAD + Hexanoyl-ACP  (cytosol)

25. hexanoyl-[acyl-carrier protein]:malonyl-[acyl-carrier-protein], EC 2.3.1.41, 2.3.1.85, 2.3.1.86, 2.3.1.179, 2.3.1.180
   H+ + Hexanoyl-ACP + Malonyl-acyl-carrierprotein- => CO2 + 3-oxooctanoyl-acp + ACP  (cytosol)

26. (3R)-3-Hydroxyoctanoyl-[acyl-carrier-protein]:NADP+ oxidoreductase, EC 1.1.1.100, 2.3.1.85, 2.3.1.86
   NADPH + H+ + 3-oxooctanoyl-acp => NADP + (R)-3-Hydroxyoctanoyl-[acyl-carrier protein]  (cytosol)

27. (3R)-3-Hydroxybutanoyl-[acyl-carrier-protein] hydro-lyase, EC 2.3.1.85, 2.3.1.86, 4.2.1.58, 4.2.1.59, 4.2.1.61
   (R)-3-Hydroxyoctanoyl-[acyl-carrier protein] <=> H2O + (2E)-Octenoyl-[acp]  (cytosol)

28. Octanoyl-[acyl-carrier protein]:malonyl-CoA, EC 1.3.1.9, 2.3.1.86
   NADH + H+ + (2E)-Octenoyl-[acp] => NAD + Octanoyl-ACP  (cytosol)

29. fatty-acyl-ACP hydrolase, EC 3.1.2.14, 3.1.2.-
   H2O + Octanoyl-ACP => H+ + octanoate + ACP  (cytosol)

30. Acyl-[acyl-carrier-protein]:malonyl-[acyl-carrier-protein], EC 2.3.1.41, 2.3.1.85, 2.3.1.86, 2.3.1.179, 2.3.1.180
   H+ + Malonyl-acyl-carrierprotein- + Acetyl-ACP => CO2 + Acetoacetyl-ACP + ACP  (cytosol)

31. (3R)-3-Hydroxybutanoyl-[acyl-carrier protein]:NADP+ oxidoreductase, EC 1.1.1.100, 2.3.1.85, 2.3.1.86
   NADP + (R)-3-Hydroxybutanoyl-[acyl-carrier protein] <=> NADPH + H+ + Acetoacetyl-ACP  (cytosol)

32. (3R)-3-Hydroxybutanoyl-[acyl-carrier-protein] hydro-lyase, EC 4.2.1.58
   (R)-3-Hydroxybutanoyl-[acyl-carrier protein] <=> H2O + But-2-enoyl-[acyl-carrier protein]  (cytosol)

33. Butyryl-[acyl-carrier protein]:malonyl-CoA, EC 1.3.1.9, 2.3.1.86
   NADH + H+ + But-2-enoyl-[acyl-carrier protein] => NAD + Butyryl-ACP  (cytosol)

34. 3oxoacyl-acp reductase (c18:0), EC 1.1.1.100
   NADPH + H+ + 3-Oxostearoyl-[acp] => NADP + 3-Hydroxystearoyl-[acp]  (cytosol)

35. 3hydroxyacyl-acp dehydratase (c18:0), EC 4.2.1.-
   H2O + (2E)-Octadecenoyl-[acp] => 3-Hydroxystearoyl-[acp]  (cytosol)

36. rxn07579, EC 1.3.1.-
   NADH + H+ + (2E)-Octadecenoyl-[acp] => NAD + Stearoyl-[acyl-carrier protein]  (cytosol)